A KEGG organism pathway
Organism: Lupinus angustifolius (narrow-leaved blue lupine) (Eukaryotes > Plants > Eudicots > Pea family)
Genes are placed on KEGG's reference pathway by orthology. The organism may not use every step.

Reaction sequence 1:
1) Acetyl-[acyl-carrier protein] + Malonyl-[acyl-carrier protein] => Acetoacetyl-[acp]. Acetyl-[acyl-carrier protein] + Malonyl-[acyl-carrier protein] <=> Acetoacetyl-[acp] + CO2 + Acyl-carrier protein (R04355, EC 2.3.1.179). Catalysed by 3-oxoacyl-[acyl-carrier-protein] synthase II: 109328564, 109347866, 109362805, 109340518, 109362634, 109346054, 109333385.
2) Acetoacetyl-[acp] <=> (3R)-3-Hydroxybutanoyl-[acyl-carrier protein]. (3R)-3-Hydroxybutanoyl-[acyl-carrier protein] + NADP+ <=> Acetoacetyl-[acp] + NADPH + H+ (R04533, EC 1.1.1.100). Catalysed by 3-oxoacyl-[acyl-carrier protein] reductase: 109344137, 109340998, 109358842, 109347471, 109339670.
3) (3R)-3-Hydroxybutanoyl-[acyl-carrier protein] <=> But-2-enoyl-[acyl-carrier protein]. (3R)-3-Hydroxybutanoyl-[acyl-carrier protein] <=> But-2-enoyl-[acyl-carrier protein] + H2O (R04428, EC 4.2.1.59). Catalysed by 3-hydroxyacyl-[acyl-carrier-protein] dehydratase: 109334838.
4) But-2-enoyl-[acyl-carrier protein] <=> Butyryl-[acp]. Butyryl-[acp] + NAD+ <=> But-2-enoyl-[acyl-carrier protein] + NADH + H+ (R04429, EC 1.3.1.9). Catalysed by enoyl-[acyl-carrier protein] reductase I: 109352518, 109353180, 109355527. Alternatively: Butyryl-[acp] + NADP+ <=> But-2-enoyl-[acyl-carrier protein] + NADPH + H+ (R04430, EC 1.3.1.10, 1.3.1.-). Catalysed by enoyl-[acyl-carrier protein] reductase I: 109352518, 109353180, 109355527; mitochondrial enoyl-[acyl-carrier protein] reductase / trans-2-enoyl-CoA reductase: 109351050.
5) Butyryl-[acp] + Malonyl-[acyl-carrier protein] => 3-Oxohexanoyl-[acp]. Butyryl-[acp] + Malonyl-[acyl-carrier protein] <=> 3-Oxohexanoyl-[acp] + CO2 + Acyl-carrier protein (R04952, EC 2.3.1.179). Catalysed by 3-oxoacyl-[acyl-carrier-protein] synthase II: 109328564, 109347866, 109362805, 109340518, 109362634, 109346054, 109333385.
6) 3-Oxohexanoyl-[acp] <=> (3R)-3-Hydroxyhexanoyl-[acyl-carrier protein]. (3R)-3-Hydroxyhexanoyl-[acyl-carrier protein] + NADP+ <=> 3-Oxohexanoyl-[acp] + NADPH + H+ (R04953, EC 1.1.1.100). Catalysed by 3-oxoacyl-[acyl-carrier protein] reductase: 109344137, 109340998, 109358842, 109347471, 109339670.
7) (3R)-3-Hydroxyhexanoyl-[acyl-carrier protein] <=> trans-Hex-2-enoyl-[acp]. (3R)-3-Hydroxyhexanoyl-[acyl-carrier protein] <=> trans-Hex-2-enoyl-[acp] + H2O (R04954, EC 4.2.1.59). Catalysed by 3-hydroxyacyl-[acyl-carrier-protein] dehydratase: 109334838.
8) trans-Hex-2-enoyl-[acp] <=> Hexanoyl-[acp]. Hexanoyl-[acp] + NAD+ <=> trans-Hex-2-enoyl-[acp] + NADH + H+ (R04955, EC 1.3.1.9). Catalysed by enoyl-[acyl-carrier protein] reductase I: 109352518, 109353180, 109355527. Alternatively: Hexanoyl-[acp] + NADP+ <=> trans-Hex-2-enoyl-[acp] + NADPH + H+ (R04956, EC 1.3.1.10, 1.3.1.-). Catalysed by enoyl-[acyl-carrier protein] reductase I: 109352518, 109353180, 109355527; mitochondrial enoyl-[acyl-carrier protein] reductase / trans-2-enoyl-CoA reductase: 109351050.
9) Hexanoyl-[acp] + Malonyl-[acyl-carrier protein] => 3-Oxooctanoyl-[acp]. Hexanoyl-[acp] + Malonyl-[acyl-carrier protein] <=> 3-Oxooctanoyl-[acp] + CO2 + Acyl-carrier protein (R04957, EC 2.3.1.179). Catalysed by 3-oxoacyl-[acyl-carrier-protein] synthase II: 109328564, 109347866, 109362805, 109340518, 109362634, 109346054, 109333385.
10) 3-Oxooctanoyl-[acp] <=> (3R)-3-Hydroxyoctanoyl-[acyl-carrier protein]. (3R)-3-Hydroxyoctanoyl-[acyl-carrier protein] + NADP+ <=> 3-Oxooctanoyl-[acp] + NADPH + H+ (R04536, EC 1.1.1.100). Catalysed by 3-oxoacyl-[acyl-carrier protein] reductase: 109344137, 109340998, 109358842, 109347471, 109339670.
11) (3R)-3-Hydroxyoctanoyl-[acyl-carrier protein] <=> trans-Oct-2-enoyl-[acp]. (3R)-3-Hydroxyoctanoyl-[acyl-carrier protein] <=> trans-Oct-2-enoyl-[acp] + H2O (R04537, EC 4.2.1.59). Catalysed by 3-hydroxyacyl-[acyl-carrier-protein] dehydratase: 109334838.
12) trans-Oct-2-enoyl-[acp] <=> Octanoyl-[acp]. Octanoyl-[acp] + NAD+ <=> trans-Oct-2-enoyl-[acp] + NADH + H+ (R04958, EC 1.3.1.9). Catalysed by enoyl-[acyl-carrier protein] reductase I: 109352518, 109353180, 109355527. Alternatively: Octanoyl-[acp] + NADP+ <=> trans-Oct-2-enoyl-[acp] + NADPH + H+ (R04959, EC 1.3.1.10, 1.3.1.-). Catalysed by enoyl-[acyl-carrier protein] reductase I: 109352518, 109353180, 109355527; mitochondrial enoyl-[acyl-carrier protein] reductase / trans-2-enoyl-CoA reductase: 109351050.
13) Octanoyl-[acp] + Malonyl-[acyl-carrier protein] => 3-Oxodecanoyl-[acp]. Octanoyl-[acp] + Malonyl-[acyl-carrier protein] <=> 3-Oxodecanoyl-[acp] + CO2 + Acyl-carrier protein (R04960, EC 2.3.1.179). Catalysed by 3-oxoacyl-[acyl-carrier-protein] synthase II: 109328564, 109347866, 109362805, 109340518, 109362634, 109346054, 109333385.
14) 3-Oxodecanoyl-[acp] <=> (3R)-3-Hydroxydecanoyl-[acyl-carrier protein]. (3R)-3-Hydroxydecanoyl-[acyl-carrier protein] + NADP+ <=> 3-Oxodecanoyl-[acp] + NADPH (R04534, EC 1.1.1.100). Catalysed by 3-oxoacyl-[acyl-carrier protein] reductase: 109344137, 109340998, 109358842, 109347471, 109339670.
15) (3R)-3-Hydroxydecanoyl-[acyl-carrier protein] <=> trans-Dec-2-enoyl-[acp]. (3R)-3-Hydroxydecanoyl-[acyl-carrier protein] <=> trans-Dec-2-enoyl-[acp] + H2O (R04535, EC 4.2.1.59). Catalysed by 3-hydroxyacyl-[acyl-carrier-protein] dehydratase: 109334838.
16) trans-Dec-2-enoyl-[acp] <=> Decanoyl-[acp]. Decanoyl-[acp] + NAD+ <=> trans-Dec-2-enoyl-[acp] + NADH + H+ (R04961, EC 1.3.1.9). Catalysed by enoyl-[acyl-carrier protein] reductase I: 109352518, 109353180, 109355527. Alternatively: Decanoyl-[acp] + NADP+ <=> trans-Dec-2-enoyl-[acp] + NADPH + H+ (R04962, EC 1.3.1.10, 1.3.1.-). Catalysed by enoyl-[acyl-carrier protein] reductase I: 109352518, 109353180, 109355527; mitochondrial enoyl-[acyl-carrier protein] reductase / trans-2-enoyl-CoA reductase: 109351050.
17) Decanoyl-[acp] + Malonyl-[acyl-carrier protein] => 3-Oxododecanoyl-[acp]. Decanoyl-[acp] + Malonyl-[acyl-carrier protein] <=> 3-Oxododecanoyl-[acp] + CO2 + Acyl-carrier protein (R04963, EC 2.3.1.179). Catalysed by 3-oxoacyl-[acyl-carrier-protein] synthase II: 109328564, 109347866, 109362805, 109340518, 109362634, 109346054, 109333385.
18) 3-Oxododecanoyl-[acp] <=> (3R)-3-Hydroxydodecanoyl-[acyl-carrier protein]. (3R)-3-Hydroxydodecanoyl-[acyl-carrier protein] + NADP+ <=> 3-Oxododecanoyl-[acp] + NADPH + H+ (R04964, EC 1.1.1.100). Catalysed by 3-oxoacyl-[acyl-carrier protein] reductase: 109344137, 109340998, 109358842, 109347471, 109339670.
19) (3R)-3-Hydroxydodecanoyl-[acyl-carrier protein] <=> trans-Dodec-2-enoyl-[acp]. (3R)-3-Hydroxydodecanoyl-[acyl-carrier protein] <=> trans-Dodec-2-enoyl-[acp] + H2O (R04965, EC 4.2.1.59). Catalysed by 3-hydroxyacyl-[acyl-carrier-protein] dehydratase: 109334838.
20) trans-Dodec-2-enoyl-[acp] <=> Dodecanoyl-[acyl-carrier protein]. Dodecanoyl-[acyl-carrier protein] + NAD+ <=> trans-Dodec-2-enoyl-[acp] + NADH + H+ (R04724, EC 1.3.1.9). Catalysed by enoyl-[acyl-carrier protein] reductase I: 109352518, 109353180, 109355527. Alternatively: Dodecanoyl-[acyl-carrier protein] + NADP+ <=> trans-Dodec-2-enoyl-[acp] + NADPH + H+ (R04725, EC 1.3.1.10, 1.3.1.-). Catalysed by enoyl-[acyl-carrier protein] reductase I: 109352518, 109353180, 109355527; mitochondrial enoyl-[acyl-carrier protein] reductase / trans-2-enoyl-CoA reductase: 109351050.
21) Dodecanoyl-[acyl-carrier protein] + Malonyl-[acyl-carrier protein] => 3-Oxotetradecanoyl-[acp]. Dodecanoyl-[acyl-carrier protein] + Malonyl-[acyl-carrier protein] <=> 3-Oxotetradecanoyl-[acp] + CO2 + Acyl-carrier protein (R04726, EC 2.3.1.179). Catalysed by 3-oxoacyl-[acyl-carrier-protein] synthase II: 109328564, 109347866, 109362805, 109340518, 109362634, 109346054, 109333385.
22) 3-Oxotetradecanoyl-[acp] <=> (3R)-3-Hydroxytetradecanoyl-[acyl-carrier protein]. (3R)-3-Hydroxytetradecanoyl-[acyl-carrier protein] + NADP+ <=> 3-Oxotetradecanoyl-[acp] + NADPH + H+ (R04566, EC 1.1.1.100). Catalysed by 3-oxoacyl-[acyl-carrier protein] reductase: 109344137, 109340998, 109358842, 109347471, 109339670.
23) (3R)-3-Hydroxytetradecanoyl-[acyl-carrier protein] <=> trans-Tetradec-2-enoyl-[acp]. (3R)-3-Hydroxytetradecanoyl-[acyl-carrier protein] <=> trans-Tetradec-2-enoyl-[acp] + H2O (R04568, EC 4.2.1.59). Catalysed by 3-hydroxyacyl-[acyl-carrier-protein] dehydratase: 109334838.
24) trans-Tetradec-2-enoyl-[acp] <=> Tetradecanoyl-[acp]. Tetradecanoyl-[acp] + NAD+ <=> trans-Tetradec-2-enoyl-[acp] + NADH + H+ (R04966, EC 1.3.1.9). Catalysed by enoyl-[acyl-carrier protein] reductase I: 109352518, 109353180, 109355527. Alternatively: Tetradecanoyl-[acp] + NADP+ <=> trans-Tetradec-2-enoyl-[acp] + NADPH + H+ (R04967, EC 1.3.1.10, 1.3.1.-). Catalysed by enoyl-[acyl-carrier protein] reductase I: 109352518, 109353180, 109355527; mitochondrial enoyl-[acyl-carrier protein] reductase / trans-2-enoyl-CoA reductase: 109351050.
25) Tetradecanoyl-[acp] + Malonyl-[acyl-carrier protein] => 3-Oxohexadecanoyl-[acp]. Tetradecanoyl-[acp] + Malonyl-[acyl-carrier protein] <=> 3-Oxohexadecanoyl-[acp] + CO2 + Acyl-carrier protein (R04968, EC 2.3.1.179). Catalysed by 3-oxoacyl-[acyl-carrier-protein] synthase II: 109328564, 109347866, 109362805, 109340518, 109362634, 109346054, 109333385.
26) 3-Oxohexadecanoyl-[acp] <=> (3R)-3-Hydroxypalmitoyl-[acyl-carrier protein]. (3R)-3-Hydroxypalmitoyl-[acyl-carrier protein] + NADP+ <=> 3-Oxohexadecanoyl-[acp] + NADPH + H+ (R04543, EC 1.1.1.100). Catalysed by 3-oxoacyl-[acyl-carrier protein] reductase: 109344137, 109340998, 109358842, 109347471, 109339670.
27) (3R)-3-Hydroxypalmitoyl-[acyl-carrier protein] <=> trans-Hexadec-2-enoyl-[acp]. (3R)-3-Hydroxypalmitoyl-[acyl-carrier protein] <=> trans-Hexadec-2-enoyl-[acp] + H2O (R04544, EC 4.2.1.59). Catalysed by 3-hydroxyacyl-[acyl-carrier-protein] dehydratase: 109334838.
28) trans-Hexadec-2-enoyl-[acp] <=> Hexadecanoyl-[acp]. Hexadecanoyl-[acp] + NAD+ <=> trans-Hexadec-2-enoyl-[acp] + NADH + H+ (R04969, EC 1.3.1.9). Catalysed by enoyl-[acyl-carrier protein] reductase I: 109352518, 109353180, 109355527. Alternatively: Hexadecanoyl-[acp] + NADP+ <=> trans-Hexadec-2-enoyl-[acp] + NADPH + H+ (R04970, EC 1.3.1.10, 1.3.1.-). Catalysed by enoyl-[acyl-carrier protein] reductase I: 109352518, 109353180, 109355527; mitochondrial enoyl-[acyl-carrier protein] reductase / trans-2-enoyl-CoA reductase: 109351050.

Reaction sequence 2 (genes listed for only part of it):
1) Acetyl-CoA <=> Malonyl-CoA. ATP + Acetyl-CoA + HCO3- <=> ADP + Orthophosphate + Malonyl-CoA (R00742, EC 6.4.1.2). Catalysed by acetyl-CoA carboxylase, biotin carboxylase subunit: 109349875, 109331783; acetyl-CoA carboxylase carboxyl transferase subunit alpha: 109352622, 109360729, 109325212; acetyl-CoA carboxylase biotin carboxyl carrier protein: 109347375, 109346928, 109340925, 109354732; acetyl-CoA carboxylase / biotin carboxylase 1: 109327982, 109326603.
2) Malonyl-CoA => Malonyl-[acyl-carrier protein]. Malonyl-CoA + Acyl-carrier protein <=> CoA + Malonyl-[acyl-carrier protein] (R01626, EC 2.3.1.39). Catalysed by [acyl-carrier-protein] S-malonyltransferase: 109330338, 109330192, 109344977.
3) From the substrate of step 1: Acetyl-CoA => Acetyl-[acyl-carrier protein]. Reaction R01624. No gene is listed for this step.
4) Acetyl-[acyl-carrier protein] + Malonyl-[acyl-carrier protein] => Acetoacetyl-[acp]. Reaction R04355 (109328564, 109347866, 109362805, 109340518, 109362634, 109346054, 109333385), as in step 1 of reaction sequence 1.
* Alternative to steps 3-4: Acetyl-CoA + Malonyl-[acyl-carrier protein] => Acetoacetyl-[acp]. Acetyl-CoA + Malonyl-[acyl-carrier protein] <=> Acetoacetyl-[acp] + CoA + CO2 (R10707, EC 2.3.1.180). Catalysed by 3-oxoacyl-[acyl-carrier-protein] synthase III: 109350791, 109347739, 109342668.

Further reactions:
* Hexadecanoic acid => Palmitoyl-CoA. ATP + Hexadecanoic acid + CoA <=> AMP + Palmitoyl-CoA + Diphosphate (R01280, EC 6.2.1.3). Catalysed by long-chain-fatty-acid---CoA ligase: 109330598, 109331984, 109330727, 109360798, 109346263, 109360276, 109326449, 109348593, 109344306, 109354665, 109339621, 109331118, 109327069, 109325148.
* Acyl-[acyl-carrier protein] + Malonyl-[acyl-carrier protein] => 3-Oxoacyl-[acyl-carrier protein]. Acyl-[acyl-carrier protein] + Malonyl-[acyl-carrier protein] <=> 3-Oxoacyl-[acyl-carrier protein] + CO2 + Acyl-carrier protein (R02768, EC 2.3.1.179). Catalysed by 3-oxoacyl-[acyl-carrier-protein] synthase II: 109328564, 109347866, 109362805, 109340518, 109362634, 109346054, 109333385.
* 3-Oxoacyl-[acyl-carrier protein] <=> (3R)-3-Hydroxyacyl-[acyl-carrier protein]. (3R)-3-Hydroxyacyl-[acyl-carrier protein] + NADP+ <=> 3-Oxoacyl-[acyl-carrier protein] + NADPH + H+ (R02767, EC 1.1.1.100). Catalysed by 3-oxoacyl-[acyl-carrier protein] reductase: 109344137, 109340998, 109358842, 109347471, 109339670.
* (3R)-3-Hydroxyacyl-[acyl-carrier protein] <=> trans-2,3-Dehydroacyl-[acyl-carrier protein]. (3R)-3-Hydroxyacyl-[acyl-carrier protein] <=> trans-2,3-Dehydroacyl-[acyl-carrier protein] + H2O (R10208, EC 4.2.1.59). Catalysed by 3-hydroxyacyl-[acyl-carrier-protein] dehydratase: 109334838.
* trans-2,3-Dehydroacyl-[acyl-carrier protein] <=> Acyl-[acyl-carrier protein]. Acyl-[acyl-carrier protein] + NAD+ <=> trans-2,3-Dehydroacyl-[acyl-carrier protein] + NADH + H+ (R01403, EC 1.3.1.9). Catalysed by enoyl-[acyl-carrier protein] reductase I: 109352518, 109353180, 109355527.
* trans-2,3-Dehydroacyl-[acyl-carrier protein] <=> Acyl-[acyl-carrier protein]. Acyl-[acyl-carrier protein] + NADP+ <=> trans-2,3-Dehydroacyl-[acyl-carrier protein] + NADPH + H+ (R01404, EC 1.3.1.10, 1.3.1.-). Catalysed by enoyl-[acyl-carrier protein] reductase I: 109352518, 109353180, 109355527; mitochondrial enoyl-[acyl-carrier protein] reductase / trans-2-enoyl-CoA reductase: 109351050.
* Hexadecanoyl-[acp] + Malonyl-[acyl-carrier protein] => 3-Oxostearoyl-[acp]. Hexadecanoyl-[acp] + Malonyl-[acyl-carrier protein] <=> 3-Oxostearoyl-[acp] + Acyl-carrier protein + CO2 (R07762, EC 2.3.1.179). Catalysed by 3-oxoacyl-[acyl-carrier-protein] synthase II: 109328564, 109347866, 109362805, 109340518, 109362634, 109346054, 109333385.
* 3-Oxostearoyl-[acp] <=> (3R)-3-Hydroxyoctadecanoyl-[acyl-carrier protein]. 3-Oxostearoyl-[acp] + NADPH + H+ <=> (3R)-3-Hydroxyoctadecanoyl-[acyl-carrier protein] + NADP+ (R07763, EC 1.1.1.100). Catalysed by 3-oxoacyl-[acyl-carrier protein] reductase: 109344137, 109340998, 109358842, 109347471, 109339670.
* (3R)-3-Hydroxyoctadecanoyl-[acyl-carrier protein] <=> (2E)-Octadecenoyl-[acp]. (3R)-3-Hydroxyoctadecanoyl-[acyl-carrier protein] <=> (2E)-Octadecenoyl-[acp] + H2O (R07764, EC 2.3.1.-, 4.2.1.-). Catalysed by 3-hydroxyacyl-[acyl-carrier-protein] dehydratase: 109334838.
* (2E)-Octadecenoyl-[acp] <=> Octadecanoyl-[acyl-carrier protein]. (2E)-Octadecenoyl-[acp] + NADH + H+ <=> Octadecanoyl-[acyl-carrier protein] + NAD+ (R07765, EC 1.3.1.9). Catalysed by enoyl-[acyl-carrier protein] reductase I: 109352518, 109353180, 109355527.
* Octadecanoyl-[acyl-carrier protein] => Oleoyl-[acyl-carrier protein]. Octadecanoyl-[acyl-carrier protein] + 2 Reduced ferredoxin + Oxygen + 2 H+ <=> Oleoyl-[acyl-carrier protein] + 2 Oxidized ferredoxin + 2 H2O (R03370, EC 1.14.19.2). Catalysed by acyl-[acyl-carrier protein] desaturase: 109326136, 109349411, 109340992, 109341515, 109332309.
* Oleoyl-[acyl-carrier protein] => (9Z)-Octadecenoic acid. Oleoyl-[acyl-carrier protein] + H2O <=> Acyl-carrier protein + (9Z)-Octadecenoic acid (R02814, EC 3.1.2.14). Catalysed by fatty acyl-ACP thioesterase A: 109360733.
* Octadecanoyl-[acyl-carrier protein] => Octadecanoic acid. Octadecanoyl-[acyl-carrier protein] + H2O <=> Acyl-carrier protein + Octadecanoic acid (R08163, EC 3.1.2.14). Catalysed by fatty acyl-ACP thioesterase A: 109360733.
* Octanoyl-[acp] => Octanoic acid. Octanoyl-[acp] + H2O <=> Acyl-carrier protein + Octanoic acid (R08157, EC 3.1.2.21). Catalysed by fatty acyl-ACP thioesterase B: 109336962, 109354183, 109345129, 109362625, 109327356, 109328449, 109343614, 109327494.
* Decanoyl-[acp] => Decanoic acid. Decanoyl-[acp] + H2O <=> Acyl-carrier protein + Decanoic acid (R08158, EC 3.1.2.21). Catalysed by fatty acyl-ACP thioesterase B: 109336962, 109354183, 109345129, 109362625, 109327356, 109328449, 109343614, 109327494.
* Dodecanoyl-[acyl-carrier protein] => Dodecanoic acid. Dodecanoyl-[acyl-carrier protein] + H2O <=> Acyl-carrier protein + Dodecanoic acid (R04014, EC 3.1.2.14, 3.1.2.21). Catalysed by fatty acyl-ACP thioesterase B: 109336962, 109354183, 109345129, 109362625, 109327356, 109328449, 109343614, 109327494.
* Tetradecanoyl-[acp] => Tetradecanoic acid. Tetradecanoyl-[acp] + H2O <=> Acyl-carrier protein + Tetradecanoic acid (R08159, EC 3.1.2.14). Catalysed by fatty acyl-ACP thioesterase B: 109336962, 109354183, 109345129, 109362625, 109327356, 109328449, 109343614, 109327494.
* Hexadecanoyl-[acp] => Hexadecanoic acid. Hexadecanoyl-[acp] + H2O <=> Acyl-carrier protein + Hexadecanoic acid (R01706, EC 3.1.2.14). Catalysed by fatty acyl-ACP thioesterase B: 109336962, 109354183, 109345129, 109362625, 109327356, 109328449, 109343614, 109327494.
* Hexadecanoyl-[acp] => Hexadecenoyl-[acyl-carrier protein]. Hexadecanoyl-[acp] + 2 Reduced ferredoxin + Oxygen + 2 H+ <=> Hexadecenoyl-[acyl-carrier protein] + 2 Oxidized ferredoxin + 2 H2O (R08161, EC 1.14.19.2). Catalysed by acyl-[acyl-carrier protein] desaturase: 109326136, 109349411, 109340992, 109341515, 109332309.
* Hexadecenoyl-[acyl-carrier protein] => (9Z)-Hexadecenoic acid. Hexadecenoyl-[acyl-carrier protein] + H2O <=> Acyl-carrier protein + (9Z)-Hexadecenoic acid (R08162, EC 3.1.2.14). Catalysed by fatty acyl-ACP thioesterase A: 109360733.
* Long-chain fatty acid => Long-chain acyl-CoA. ATP + Long-chain fatty acid + CoA <=> AMP + Diphosphate + Long-chain acyl-CoA (R00390, EC 6.2.1.3). Catalysed by long-chain-fatty-acid---CoA ligase: 109330598, 109331984, 109330727, 109360798, 109346263, 109360276, 109326449, 109348593, 109344306, 109354665, 109339621, 109331118, 109327069, 109325148.
* Malonate => Malonyl-CoA. ATP + Malonate + CoA <=> AMP + Diphosphate + Malonyl-CoA (R12300, EC 6.2.1.76, 6.2.1.-). Catalysed by malonyl-CoA/methylmalonyl-CoA synthetase: 109347001, 109347831.
* Long-chain acyl-[acyl-carrier protein] => Long-chain fatty acid. Long-chain acyl-[acyl-carrier protein] + H2O <=> Acyl-carrier protein + Long-chain fatty acid (R12329, EC 3.1.2.14, 3.1.2.21). Catalysed by fatty acyl-ACP thioesterase B: 109336962, 109354183, 109345129, 109362625, 109327356, 109328449, 109343614, 109327494; fatty acyl-ACP thioesterase A: 109360733.

Other genes on the map:
* 109355630: acyl carrier protein 1, mitochondrial [K03955]
* 109345464: acyl carrier protein 3, mitochondrial [K03955]
* 109340571: acyl carrier protein 2, mitochondrial-like [K03955]
* 109340927: acyl carrier protein 2, mitochondrial-like [K03955]

The pathway described above: Fatty acid biosynthesis - Lupinus angustifolius (narrow-leaved blue lupine)
KEGG pathway lang00061
Class: Metabolism > Lipid metabolism

Modules complete in this genome:
* beta-Oxidation, acyl-CoA synthesis (M00086)
* Fatty acid biosynthesis, initiation (M00082)
* Fatty acid biosynthesis, elongation (M00083)
